Organism: Trypanosoma brucei brucei TREU927. Proteins placed by automatic annotation (unreviewed entries).

Sub-pathway: (R)-mevalonate from acetyl-CoA
Step 3 of 3: hydroxymethylglutaryl-CoA reductase (NADPH) (EC 1.1.1.34). Genes: Tb06.26G9.610 (Q587C0)
  (R)-mevalonate + 2 NADP(+) + CoA = (3S)-3-hydroxy-3-methylglutaryl-CoA + 2 NADPH + 2 H(+) [RHEA:15989]

Pathway: (R)-mevalonate biosynthesis (metabolic intermediate biosynthesis) in Trypanosoma brucei brucei TREU927.
